Glycosaminoglycan biosynthesis - keratan sulfate - Cheilinus undulatus (humphead wrasse)
KEGG pathway cud00533
Organism: Cheilinus undulatus (humphead wrasse) (Eukaryotes > Animals > Fishes > other Teleostei)
Projected from a reference pathway through KEGG orthologs, so not all of it need apply to this organism.
Class: Metabolism > Glycan biosynthesis and metabolism

Keratan sulfate (KS) is a glycosaminoglycan with the basic disaccharide unit of N-acetyllactosamine, Gal(b1-4)GlcNAc(b1-3), with sulfate esters at C-6 of GlcNAc and Gal residues. There are two types of KS distinguished by the protein linkage: type I for N-linked via the N-glycan core structure and type II for O-linked via the O-glycan core 2 structure.

## Genes
* fut8b (121521410): alpha-(1,6)-fucosyltransferase [K00717; EC 2.4.1.68]
* b3gnt2a (121508041): N-acetyllactosaminide beta-1,3-N-acetylglucosaminyltransferase 2a [K00741; EC 2.4.1.149]
* b3gnt2b (121510840): N-acetyllactosaminide beta-1,3-N-acetylglucosaminyltransferase 2 [K00741; EC 2.4.1.149]
* 121516134: N-acetyllactosaminide beta-1,3-N-acetylglucosaminyltransferase 2-like [K00741; EC 2.4.1.149]
* 121525520: N-acetyllactosaminide beta-1,3-N-acetylglucosaminyltransferase 2 [K00741; EC 2.4.1.149]
* 121524109: CMP-N-acetylneuraminate-beta-galactosamide- alpha-2,3-sialyltransferase 1-like [K00780; EC 2.4.3.2, 2.4.3.4]
* st3gal3a (121511990): ST3 beta-galactoside alpha-2,3-sialyltransferase 3a [K00781; EC 2.4.3.6]
* st3gal3b (121520739): ST3 beta-galactoside alpha-2,3-sialyltransferase 3b isoform X1 [K00781; EC 2.4.3.6]
* 121512019: carbohydrate sulfotransferase 1-like [K01022; EC 2.8.2.21]
* chst1 (121515419): carbohydrate sulfotransferase 1 [K01022; EC 2.8.2.21]
* si:ch73-62b13.1 (121515624): carbohydrate sulfotransferase 1 [K01022; EC 2.8.2.21]
* st3gal2 (121514830): CMP-N-acetylneuraminate-beta-galactosamide- alpha-2,3-sialyltransferase 2 [K03368; EC 2.4.3.2, 2.4.3.4]
* chst2b (121527072): carbohydrate 6-sulfotransferase 2 [K04745; EC 2.8.2.-]
* b4galt1l (121516558): beta-1,4-galactosyltransferase 1 [K07966; EC 2.4.1.22, 2.4.1.90, 2.4.1.38, 2.4.1.-]
* 121527509: beta-1,4-galactosyltransferase 2-like [K07966; EC 2.4.1.22, 2.4.1.90, 2.4.1.38, 2.4.1.-]
* 121527692: beta-1,4-galactosyltransferase 1-like [K07966; EC 2.4.1.22, 2.4.1.90, 2.4.1.38, 2.4.1.-]
* 121527693: beta-1,4-galactosyltransferase 1-like [K07966; EC 2.4.1.22, 2.4.1.90, 2.4.1.38, 2.4.1.-]
* b4galt2 (121519912): beta-1,4-galactosyltransferase 2 [K07967; EC 2.4.1.22, 2.4.1.90, 2.4.1.38, 2.4.1.-]
* si:dkey-199f5.8 (121513435): beta-1,4-galactosyltransferase 3 [K07968; EC 2.4.1.90, 2.4.1.38, 2.4.1.-]
* b4galt3 (121517984): beta-1,4-galactosyltransferase 3 [K07968; EC 2.4.1.90, 2.4.1.38, 2.4.1.-]
* b4galt4 (121518801): beta-1,4-galactosyltransferase 4 [K07969; EC 2.4.1.90, 2.4.1.275, 2.4.1.-]
* b3gnt7 (121512768): beta-1,3-N-acetylglucosaminyltransferase 7 [K09664; EC 2.4.1.-]
* b3gnt7l (121517937): beta-1,3-N-acetylglucosaminyltransferase 7 [K09664; EC 2.4.1.-]
